Organism: Poseidonibacter parvus. Proteins placed by automatic annotation (unreviewed entries).

Member: UDP-glucose 4-epimerase (EC 5.1.3.2). Genes: LPB137_10335 (A0A1P8KNX4)
  UDP-alpha-D-glucose = UDP-alpha-D-galactose [RHEA:22168]

Pathway: galactose metabolism (carbohydrate metabolism) in Poseidonibacter parvus.
